# Nicotinate and nicotinamide metabolism - Aeromonas encheleia
KEGG pathway ael00760
Organism: Aeromonas encheleia (Prokaryotes > Bacteria > other Gammaproteobacteria > Aeromonas)
The steps and any description are KEGG's general ones. This genome's genes are matched to them by orthology.
Class: Metabolism > Metabolism of cofactors and vitamins

## NAD biosynthesis, aspartate => quinolinate => NAD (module M00115, complete in this genome)
1) L-Aspartate => Iminoaspartate. L-Aspartate + Oxygen <=> Iminoaspartate + Hydrogen peroxide (R00481, EC 1.4.3.16). Catalysed by L-aspartate oxidase: nadB (NCTC12917_03591).
2) Iminoaspartate => Quinolinate. Quinolinate + 2 H2O + Orthophosphate <=> Iminoaspartate + Glycerone phosphate (R04292, EC 2.5.1.72). Catalysed by quinolinate synthase: nadA (NCTC12917_00741).
3) Quinolinate => Nicotinate D-ribonucleotide. Nicotinate D-ribonucleotide + Diphosphate + CO2 <=> Quinolinate + 5-Phospho-alpha-D-ribose 1-diphosphate (R03348, EC 2.4.2.19). Catalysed by nicotinate-nucleotide pyrophosphorylase (carboxylating): nadC (NCTC12917_03766).
4) Nicotinate D-ribonucleotide <=> Deamino-NAD+. ATP + Nicotinate D-ribonucleotide <=> Diphosphate + Deamino-NAD+ (R03005, EC 2.7.7.18). Catalysed by nicotinate-nucleotide adenylyltransferase: nadD (NCTC12917_01066).
5) Deamino-NAD+ => NAD+. ATP + Deamino-NAD+ + L-Glutamine + H2O <=> AMP + Diphosphate + NAD+ + L-Glutamate (R00257, EC 6.3.5.1). Catalysed by NAD+ synthase (glutamine-hydrolysing): nadE (NCTC12917_00637).

## Further reactions
  Succinate semialdehyde => Succinate. Succinate semialdehyde + NAD+ + H2O <=> Succinate + NADH + H+ (R00713, EC 1.2.1.16). Catalysed by succinate-semialdehyde dehydrogenase / glutarate-semialdehyde dehydrogenase: gabD (NCTC12917_03061).
  Succinate semialdehyde => Succinate. Succinate semialdehyde + NADP+ + H2O <=> Succinate + NADPH + H+ (R00714, EC 1.2.1.16, 1.2.1.79). Catalysed by succinate-semialdehyde dehydrogenase / glutarate-semialdehyde dehydrogenase: gabD.
  Nicotinate D-ribonucleotide <=> Nicotinate. Nicotinate D-ribonucleotide + Diphosphate + ADP + Orthophosphate <=> Nicotinate + 5-Phospho-alpha-D-ribose 1-diphosphate + ATP + H2O + H+ (R01724, EC 6.3.4.21). Catalysed by nicotinate phosphoribosyltransferase: pncB (NCTC12917_00101).
  Nicotinate D-ribonucleotide => Nicotinate D-ribonucleoside. Nicotinate D-ribonucleotide + H2O <=> Nicotinate D-ribonucleoside + Orthophosphate (R03346, EC 3.1.3.5). Catalysed by 5'-nucleotidase: NCTC12917_01163, yfkN (NCTC12917_01813); 5'-nucleotidase: nagD (NCTC12917_02466); 5'/3'-nucleotidase: surE (NCTC12917_03568); 5'-nucleotidase / UDP-sugar diphosphatase: ushA (NCTC12917_03365).
  Nicotinate D-ribonucleoside <=> Nicotinate. Nicotinate D-ribonucleoside + Orthophosphate <=> Nicotinate + alpha-D-Ribose 1-phosphate + H+ (R02295, EC 2.4.2.1). Catalysed by purine-nucleoside phosphorylase: deoD (NCTC12917_00547).
  Deamino-NAD+ => Nicotinate D-ribonucleotide. Deamino-NAD+ + H2O <=> AMP + Nicotinate D-ribonucleotide (R03004, EC 3.6.1.22, 3.6.1.9). Catalysed by NAD+ diphosphatase: nudC (NCTC12917_03609); nucleoside triphosphate diphosphatase: mazG (NCTC12917_03575).
  Nicotinamide => Nicotinate. Nicotinamide + H2O <=> Nicotinate + Ammonia (R01268, EC 3.5.1.19). Catalysed by nicotinamidase/pyrazinamidase: NCTC12917_00103.
  NAD+ => Nicotinamide D-ribonucleotide. NAD+ + H2O <=> AMP + Nicotinamide D-ribonucleotide (R00103, EC 3.6.1.22, 3.6.1.9). Catalysed by NAD+ diphosphatase: nudC; nucleoside triphosphate diphosphatase: mazG.
  Nicotinamide D-ribonucleotide <=> NAD+. ATP + Nicotinamide D-ribonucleotide <=> Diphosphate + NAD+ (R00137, EC 2.7.7.18). Catalysed by nicotinate-nucleotide adenylyltransferase: nadD.
  NAD+ => NADP+. ATP + NAD+ <=> ADP + NADP+ (R00104, EC 2.7.1.23). Catalysed by NAD+ kinase: ppnK (NCTC12917_02955).
  NAD+ => Nicotinamide. NAD+ + Histone N6-acetyl-L-lysine + H2O <=> Nicotinamide + Histone-L-lysine + O-Acetyl-ADP-ribose + H+ (R10633, EC 2.3.1.286). Catalysed by NAD-dependent protein deacetylase/lipoamidase: cobB (NCTC12917_02173).
  NAD+ => Nicotinamide. NAD+ + Protein N6-acetyl-L-lysine + H2O <=> Nicotinamide + Protein lysine + O-Acetyl-ADP-ribose + H+ (R10634, EC 2.3.1.286). Catalysed by NAD-dependent protein deacetylase/lipoamidase: cobB.
  NAD+ <=> NADP+. NADPH + NAD+ + H+ <=> NADP+ + NADH + H+ (R13176, EC 7.1.1.1). Catalysed by proton-translocating NAD(P)+ transhydrogenase subunit alpha: pntA (NCTC12917_00196); proton-translocating NAD(P)+ transhydrogenase subunit beta: pntB (NCTC12917_00197).
  Nicotinamide D-ribonucleotide => Nicotinate D-ribonucleotide. Nicotinamide D-ribonucleotide + H2O <=> Nicotinate D-ribonucleotide + Ammonia (R02322, EC 3.5.1.42). Catalysed by nicotinamide-nucleotide amidase: ygaD (NCTC12917_00514).
  Nicotinamide D-ribonucleotide => Nicotinamide-beta-riboside. Nicotinamide D-ribonucleotide + H2O <=> Nicotinamide-beta-riboside + Orthophosphate (R02323, EC 3.1.3.5). Catalysed by 5'-nucleotidase: NCTC12917_01163, yfkN; 5'-nucleotidase: nagD; 5'/3'-nucleotidase: surE; 5'-nucleotidase / UDP-sugar diphosphatase: ushA.
  Nicotinamide-beta-riboside <=> Nicotinamide. Nicotinamide-beta-riboside + Orthophosphate <=> Nicotinamide + alpha-D-Ribose 1-phosphate (R02294, EC 2.4.2.1). Catalysed by purine-nucleoside phosphorylase: deoD.

## Modules complete in this genome
  NAD biosynthesis, aspartate => quinolinate => NAD (M00115)
